Hypericibacter-adhaerens (paromita98/RECONSTRUCTION-OF-GENOME-SCALE-METABOLIC-MODEL), a genome-scale metabolic model of Hypericibacter adhaerens: subsystems with one or two reactions (part 4 of 5)

glycine betaine biosynthesis II (Gram-positive bacteria)
1. p-cumic alcohol:NAD+ oxidoreductase, EC 1.2.1.8
   H2O + Betaine aldehyde + NAD → 2 H+ + NADH + BET  (cytosol)
   Genes: NZ_CP042582_1_1089414_1090823 or NZ_CP042582_1_1413694_1412096 or NZ_CP042582_1_1453657_1452206 or NZ_CP042582_1_1775214_1776785 or NZ_CP042582_1_1793928_1795355 or NZ_CP042582_1_1814470_1816086 or NZ_CP042582_1_1991479_1992948 or NZ_CP042582_1_2165644_2167269 or NZ_CP042582_1_2425901_2427379 or NZ_CP042582_1_2951453_2950017 or NZ_CP042582_1_2959219_2960829 or NZ_CP042582_1_2965635_2967062 or NZ_CP042582_1_3060313_3058838 or NZ_CP042582_1_3068223_3069833 or NZ_CP042582_1_3361467_3360052 or NZ_CP042582_1_3796769_3798379 or NZ_CP042582_1_4032008_4030599 or NZ_CP042582_1_4076537_4075089 or NZ_CP042582_1_4292156_4290645 or NZ_CP042582_1_4611159_4609540 or NZ_CP042582_1_4783377_4784972 or NZ_CP042582_1_5062143_5063585 or NZ_CP042582_1_5103618_5102005 or NZ_CP042582_1_5118414_5119880 or NZ_CP042582_1_5119920_5121512 or NZ_CP042582_1_5321901_5320552 or NZ_CP042582_1_5355824_5357293 or NZ_CP042582_1_5752021_5750396 or NZ_CP042582_1_5757628_5759265 or NZ_CP042582_1_714560_713142 or NZ_CP042582_1_716219_714801 or NZ_CP042582_1_722158_720719 or NZ_CP042582_1_869688_871274 or NZ_CP042582_1_957143_958567
2. p-Cumic alcohol:NADP+ oxidoreductase, EC 1.2.1.8
   H2O + Betaine aldehyde + NADP ⇌ 2 H+ + NADPH + BET  (cytosol)
   Genes: NZ_CP042582_1_1089414_1090823 or NZ_CP042582_1_1413694_1412096 or NZ_CP042582_1_1453657_1452206 or NZ_CP042582_1_1775214_1776785 or NZ_CP042582_1_1793928_1795355 or NZ_CP042582_1_1814470_1816086 or NZ_CP042582_1_1991479_1992948 or NZ_CP042582_1_2165644_2167269 or NZ_CP042582_1_2425901_2427379 or NZ_CP042582_1_2951453_2950017 or NZ_CP042582_1_2959219_2960829 or NZ_CP042582_1_2965635_2967062 or NZ_CP042582_1_3060313_3058838 or NZ_CP042582_1_3068223_3069833 or NZ_CP042582_1_3361467_3360052 or NZ_CP042582_1_3796769_3798379 or NZ_CP042582_1_4032008_4030599 or NZ_CP042582_1_4076537_4075089 or NZ_CP042582_1_4292156_4290645 or NZ_CP042582_1_4611159_4609540 or NZ_CP042582_1_4783377_4784972 or NZ_CP042582_1_5062143_5063585 or NZ_CP042582_1_5103618_5102005 or NZ_CP042582_1_5118414_5119880 or NZ_CP042582_1_5119920_5121512 or NZ_CP042582_1_5321901_5320552 or NZ_CP042582_1_5355824_5357293 or NZ_CP042582_1_5752021_5750396 or NZ_CP042582_1_5757628_5759265 or NZ_CP042582_1_714560_713142 or NZ_CP042582_1_716219_714801 or NZ_CP042582_1_722158_720719 or NZ_CP042582_1_869688_871274 or NZ_CP042582_1_957143_958567

beta-alanine biosynthesis IV
1. p-cumic alcohol:NAD+ oxidoreductase, EC 1.2.1.8
   H2O + Betaine aldehyde + NAD → 2 H+ + NADH + BET  (cytosol)
   Genes: NZ_CP042582_1_1089414_1090823 or NZ_CP042582_1_1413694_1412096 or NZ_CP042582_1_1453657_1452206 or NZ_CP042582_1_1775214_1776785 or NZ_CP042582_1_1793928_1795355 or NZ_CP042582_1_1814470_1816086 or NZ_CP042582_1_1991479_1992948 or NZ_CP042582_1_2165644_2167269 or NZ_CP042582_1_2425901_2427379 or NZ_CP042582_1_2951453_2950017 or NZ_CP042582_1_2959219_2960829 or NZ_CP042582_1_2965635_2967062 or NZ_CP042582_1_3060313_3058838 or NZ_CP042582_1_3068223_3069833 or NZ_CP042582_1_3361467_3360052 or NZ_CP042582_1_3796769_3798379 or NZ_CP042582_1_4032008_4030599 or NZ_CP042582_1_4076537_4075089 or NZ_CP042582_1_4292156_4290645 or NZ_CP042582_1_4611159_4609540 or NZ_CP042582_1_4783377_4784972 or NZ_CP042582_1_5062143_5063585 or NZ_CP042582_1_5103618_5102005 or NZ_CP042582_1_5118414_5119880 or NZ_CP042582_1_5119920_5121512 or NZ_CP042582_1_5321901_5320552 or NZ_CP042582_1_5355824_5357293 or NZ_CP042582_1_5752021_5750396 or NZ_CP042582_1_5757628_5759265 or NZ_CP042582_1_714560_713142 or NZ_CP042582_1_716219_714801 or NZ_CP042582_1_722158_720719 or NZ_CP042582_1_869688_871274 or NZ_CP042582_1_957143_958567
2. p-Cumic alcohol:NADP+ oxidoreductase, EC 1.2.1.8
   H2O + Betaine aldehyde + NADP ⇌ 2 H+ + NADPH + BET  (cytosol)
   Genes: NZ_CP042582_1_1089414_1090823 or NZ_CP042582_1_1413694_1412096 or NZ_CP042582_1_1453657_1452206 or NZ_CP042582_1_1775214_1776785 or NZ_CP042582_1_1793928_1795355 or NZ_CP042582_1_1814470_1816086 or NZ_CP042582_1_1991479_1992948 or NZ_CP042582_1_2165644_2167269 or NZ_CP042582_1_2425901_2427379 or NZ_CP042582_1_2951453_2950017 or NZ_CP042582_1_2959219_2960829 or NZ_CP042582_1_2965635_2967062 or NZ_CP042582_1_3060313_3058838 or NZ_CP042582_1_3068223_3069833 or NZ_CP042582_1_3361467_3360052 or NZ_CP042582_1_3796769_3798379 or NZ_CP042582_1_4032008_4030599 or NZ_CP042582_1_4076537_4075089 or NZ_CP042582_1_4292156_4290645 or NZ_CP042582_1_4611159_4609540 or NZ_CP042582_1_4783377_4784972 or NZ_CP042582_1_5062143_5063585 or NZ_CP042582_1_5103618_5102005 or NZ_CP042582_1_5118414_5119880 or NZ_CP042582_1_5119920_5121512 or NZ_CP042582_1_5321901_5320552 or NZ_CP042582_1_5355824_5357293 or NZ_CP042582_1_5752021_5750396 or NZ_CP042582_1_5757628_5759265 or NZ_CP042582_1_714560_713142 or NZ_CP042582_1_716219_714801 or NZ_CP042582_1_722158_720719 or NZ_CP042582_1_869688_871274 or NZ_CP042582_1_957143_958567

dimethylsulfoniopropanoate degradation I (cleavage)
1. S,S-Dimethyl-beta-propiothetin dimethyl-sulfide-lyase, EC 4.4.1.3
   DMSP → H+ + Acrylate + Methyl sulfide  (cytosol)
   Genes: NZ_CP042582_1_1329049_1327880 or NZ_CP042582_1_2382037_2380865 or NZ_CP042582_1_5675690_5674518 or NZ_CP042582_1_655489_654335

3-chlorobenzoate degradation III (via gentisate)
1. 3-hydroxybenzoate,NADH:oxygen oxidoreductase (6-hydroxylating), EC 1.14.13.24
   H+ + O2 + NADH + 3-Hydroxybenzoate → H2O + NAD + Gentisate  (cytosol)

capsiconiate biosynthesis
1. coniferyl alcohol:NADP+ oxidoreductase, EC 1.1.1.195
   NADP + Coniferol ⇌ H+ + NADPH + Ferulaldehyde  (cytosol)
   Genes: NZ_CP042582_1_2697310_2696267 or NZ_CP042582_1_646748_647908

gentisate degradation I
1. Gentisate:oxygen 1,2-oxidoreductase (decyclizing), EC 1.13.11.4
   O2 + Gentisate → H+ + Maleylpyruvate  (cytosol)
2. 3-Maleylpyruvate cis-trans-isomerase, EC 5.2.1.4
   Maleylpyruvate ⇌ 3-Fumarylpyruvate  (cytosol)

salicylate degradation IV
1. Gentisate:oxygen 1,2-oxidoreductase (decyclizing), EC 1.13.11.4
   O2 + Gentisate → H+ + Maleylpyruvate  (cytosol)

C20 prostanoid biosynthesis
1. (5Z,13E)-(15S)-9alpha,11alpha,15-trihydroxyprosta-5,13-dienoate:NADP+ 11-oxidoreductase, EC 1.1.1.188
   NADP + PGF2a ⇌ H+ + NADPH + Prostaglandin D2  (cytosol)
   Genes: NZ_CP042582_1_2698347_2697364 or NZ_CP042582_1_4024309_4023365 or NZ_CP042582_1_486108_487091
2. 11-epi-Prostaglandin F2alpha:NADP+ 11-oxidoreductase, EC 1.1.1.188
   NADP + 11-epi-PGF2a ⇌ H+ + NADPH + Prostaglandin D2  (cytosol)
   Genes: NZ_CP042582_1_2698347_2697364 or NZ_CP042582_1_4024309_4023365 or NZ_CP042582_1_486108_487091

D-arabinose degradation IV
1. D-Arabinono-1,4-lactone lactonohydrolase, EC 3.1.1.30
   H2O + D-Arabinono-1,4-lactone ⇌ H+ + D-Arabinonate  (cytosol)
2. D-Arabinonate hydro-lyase, EC 4.2.1.5
   D-Arabinonate → H2O + 2-Dehydro-3-deoxy-D-xylonate  (cytosol)

protocatechuate degradation III (para-cleavage pathway)
1. 2-Hydroxymuconate semialdehyde:NAD+ 6-oxidoreductase, EC 1.2.1.85
   H2O + NAD + 2-Hydroxymuconic semialdehyde ⇌ 2 H+ + NADH + 2-Hydroxymuconate  (cytosol)
   Genes: NZ_CP042582_1_1991488_1992942 or NZ_CP042582_1_2425901_2427379 or NZ_CP042582_1_2951513_2950020 or NZ_CP042582_1_2965617_2967059 or NZ_CP042582_1_3060313_3058838 or NZ_CP042582_1_3361470_3360076 or NZ_CP042582_1_4076537_4075089 or NZ_CP042582_1_5062101_5063570 or NZ_CP042582_1_5118402_5119871 or NZ_CP042582_1_5355824_5357293 or NZ_CP042582_1_714560_713142 or NZ_CP042582_1_716219_714801 or NZ_CP042582_1_722155_720719 or NZ_CP042582_1_957143_958567

4-amino-3-hydroxybenzoate degradation
1. 2-Hydroxymuconate semialdehyde:NAD+ 6-oxidoreductase, EC 1.2.1.85
   H2O + NAD + 2-Hydroxymuconic semialdehyde ⇌ 2 H+ + NADH + 2-Hydroxymuconate  (cytosol)
   Genes: NZ_CP042582_1_1991488_1992942 or NZ_CP042582_1_2425901_2427379 or NZ_CP042582_1_2951513_2950020 or NZ_CP042582_1_2965617_2967059 or NZ_CP042582_1_3060313_3058838 or NZ_CP042582_1_3361470_3360076 or NZ_CP042582_1_4076537_4075089 or NZ_CP042582_1_5062101_5063570 or NZ_CP042582_1_5118402_5119871 or NZ_CP042582_1_5355824_5357293 or NZ_CP042582_1_714560_713142 or NZ_CP042582_1_716219_714801 or NZ_CP042582_1_722155_720719 or NZ_CP042582_1_957143_958567

2,3-dihydroxybenzoate degradation
1. 2-Hydroxymuconate semialdehyde:NAD+ 6-oxidoreductase, EC 1.2.1.85
   H2O + NAD + 2-Hydroxymuconic semialdehyde ⇌ 2 H+ + NADH + 2-Hydroxymuconate  (cytosol)
   Genes: NZ_CP042582_1_1991488_1992942 or NZ_CP042582_1_2425901_2427379 or NZ_CP042582_1_2951513_2950020 or NZ_CP042582_1_2965617_2967059 or NZ_CP042582_1_3060313_3058838 or NZ_CP042582_1_3361470_3360076 or NZ_CP042582_1_4076537_4075089 or NZ_CP042582_1_5062101_5063570 or NZ_CP042582_1_5118402_5119871 or NZ_CP042582_1_5355824_5357293 or NZ_CP042582_1_714560_713142 or NZ_CP042582_1_716219_714801 or NZ_CP042582_1_722155_720719 or NZ_CP042582_1_957143_958567

phenylmercury acetate degradation
1. Hg:NADP+ oxidoreductase, EC 1.16.1.1
   H+ + NADPH + Hg2+ → NADP + Hg  (cytosol)
   Genes: NZ_CP042582_1_4072642_4071308 or NZ_CP042582_1_5228605_5227193 or NZ_CP042582_1_582552_583841

L-methionine salvage from L-homocysteine
1. Trimethylaminoacetate:L-homosysteine S-methyltransferase, EC 2.1.1.5
   Homocysteine + BET → L-Methionine + Dimethylglycine  (cytosol)
   Genes: NZ_CP042582_1_1840577_1839651
2. 5-methyltetrahydropteroyltri-L-glutamate:L-selenohomocysteine Se-methyltransferase, EC 2.1.1.14
   5-Methyltetrahydropteroyltri-L-glutamate + Selenohomocysteine ⇌ Tetrahydropteroyltri-L-glutamate + Selenomethionine  (cytosol)

L-ascorbate biosynthesis III
1. D-Sorbitol:(acceptor) 1-oxidoreductase, EC 1.1.99.21
   H+ + FAD + Sorbitol → FADH2 + L-Sorbose  (cytosol)

2-keto-L-gulonate biosynthesis
1. D-Sorbitol:(acceptor) 1-oxidoreductase, EC 1.1.99.21
   H+ + FAD + Sorbitol → FADH2 + L-Sorbose  (cytosol)

D-galactose degradation II
1. L-Gulono-1,4-lactone lactonohydrolase, EC 3.1.1.17
   H2O + L-Gulonolactone ⇌ H+ + Gulonate  (cytosol)

naphthalene degradation (aerobic)
1. salicylaldehyde:NAD+ oxidoreductase, EC 1.2.1.65
   H2O + NAD + Salicylaldehyde ⇌ 2 H+ + NADH + SALC  (cytosol)
   Genes: NZ_CP042582_1_2965782_2967065 or NZ_CP042582_1_4076537_4075089 or NZ_CP042582_1_5062155_5063603 or NZ_CP042582_1_5118414_5119880 or NZ_CP042582_1_5355824_5357293 or NZ_CP042582_1_714560_713142 or NZ_CP042582_1_722173_720722

carbaryl degradation
1. salicylaldehyde:NAD+ oxidoreductase, EC 1.2.1.65
   H2O + NAD + Salicylaldehyde ⇌ 2 H+ + NADH + SALC  (cytosol)
   Genes: NZ_CP042582_1_2965782_2967065 or NZ_CP042582_1_4076537_4075089 or NZ_CP042582_1_5062155_5063603 or NZ_CP042582_1_5118414_5119880 or NZ_CP042582_1_5355824_5357293 or NZ_CP042582_1_714560_713142 or NZ_CP042582_1_722173_720722

(R,R)-butanediol degradation
1. (R,R)-Butane-2,3-diol:NAD+ oxidoreductase, EC 1.1.1.4, 1.1.1.74
   NAD + BDOH ⇌ H+ + NADH + ACTN  (cytosol)
   Genes: NZ_CP042582_1_2428928_2427897

(R,R)-butanediol biosynthesis
1. (R,R)-Butane-2,3-diol:NAD+ oxidoreductase, EC 1.1.1.4, 1.1.1.74
   NAD + BDOH ⇌ H+ + NADH + ACTN  (cytosol)
   Genes: NZ_CP042582_1_2428928_2427897

5-hydroxymethylfurfural degradation
1. 2-Furoate:CoA ligase (AMP-forming), EC 6.2.1.31
   ATP + CoA + 2-Furoate → PPi + AMP + 2-Furoyl-CoA  (cytosol)

furfural degradation
1. 2-Furoate:CoA ligase (AMP-forming), EC 6.2.1.31
   ATP + CoA + 2-Furoate → PPi + AMP + 2-Furoyl-CoA  (cytosol)

cephalosporin C biosynthesis
1. acetyl-CoA:deacetylcephalosporin-C O-acetyltransferase, EC 2.3.1.175
   Acetyl-CoA + Deacetylcephalosporin C → CoA + Cephalosporin C  (cytosol)

gallate biosynthesis
1. 3-Dehydroquinate hydro-lyase, EC 4.2.1.10
   5-Dehydroquinate → H2O + 3-Dehydroshikimate  (cytosol)

quinate degradation I
1. 3-Dehydroquinate hydro-lyase, EC 4.2.1.10
   5-Dehydroquinate → H2O + 3-Dehydroshikimate  (cytosol)

heme b biosynthesis IV (Gram-positive bacteria)
1. Uroporphyrinogen-III carboxy-lyase, EC 4.1.1.37
   4 H+ + UroporphyrinogenIII → 4 CO2 + CoproporphyrinogenIII  (cytosol)
   Genes: NZ_CP042582_1_5593018_5594043
2. Uroporphyrinogen I carboxy-lyase, EC 4.1.1.37
   4 H+ + UroporphyrinogenI → 4 CO2 + CoproporphyrinogenI  (cytosol)
   Genes: NZ_CP042582_1_5593018_5594043

lanosterol biosynthesis
1. (S)-2,3-Epoxysqualene mutase (cyclizing, lanosterol-forming), EC 5.4.99.7
   Squalene 2,3-oxide → Lanosterol  (cytosol)

mangrove triterpenoid biosynthesis
1. (S)-2,3-Epoxysqualene mutase (cyclizing, cycloartenol-forming), EC 5.4.99.8
   Squalene 2,3-oxide ⇌ Cycloartenol  (cytosol)

PWY-8028
1. (S)-2,3-Epoxysqualene mutase (cyclizing, cycloartenol-forming), EC 5.4.99.8
   Squalene 2,3-oxide ⇌ Cycloartenol  (cytosol)

8-amino-7-oxononanoate biosynthesis III
1. 6-Carboxyhyxanoate:CoA ligase (AMP-forming), EC 6.2.1.14
   ATP + CoA + Pimelate → PPi + H+ + AMP + Pimeloyl-CoA  (cytosol)
   Genes: NZ_CP042582_1_1915721_1917781 or NZ_CP042582_1_2282601_2279932 or NZ_CP042582_1_5336386_5334332
2. 6-Carboxyhexanoyl-CoA:L-alanine C-carboxyhexanoyltransferase (decarboxylating), EC 2.3.1.47
   H+ + L-Alanine + Pimeloyl-CoA → CO2 + CoA + 8-Amino-7-oxononanoate  (cytosol)
   Genes: NZ_CP042582_1_1117429_1118562 or NZ_CP042582_1_2678532_2679731

8-amino-7-oxononanoate biosynthesis II
1. 6-Carboxyhexanoyl-CoA:L-alanine C-carboxyhexanoyltransferase (decarboxylating), EC 2.3.1.47
   H+ + L-Alanine + Pimeloyl-CoA → CO2 + CoA + 8-Amino-7-oxononanoate  (cytosol)
   Genes: NZ_CP042582_1_1117429_1118562 or NZ_CP042582_1_2678532_2679731

thiamine diphosphate biosynthesis III (Staphylococcus)
1. 2-methyl-4-amino-5-hydroxymethylpyrimidine-diphosphate:4-methyl-5-(2-phosphoethyl)-thiazole 2-methyl-4-aminopyridine-5-methenyltransferase, EC 2.5.1.3
   4-Methyl-5--2-phosphoethyl-thiazole + 4-Amino-2-methyl-5-diphosphomethylpyrimidine → PPi + Thiamine phosphate  (cytosol)
2. thiamine-phosphate diphosphorylase, EC 2.5.1.3
   H+ + 4-Amino-2-methyl-5-diphosphomethylpyrimidine + 2-(2-Carboxy-4-methylthiazol-5-yl)ethyl phosphate → PPi + CO2 + Thiamine phosphate  (cytosol)

thiamine diphosphate biosynthesis IV (eukaryotes)
1. 2-methyl-4-amino-5-hydroxymethylpyrimidine-diphosphate:4-methyl-5-(2-phosphoethyl)-thiazole 2-methyl-4-aminopyridine-5-methenyltransferase, EC 2.5.1.3
   4-Methyl-5--2-phosphoethyl-thiazole + 4-Amino-2-methyl-5-diphosphomethylpyrimidine → PPi + Thiamine phosphate  (cytosol)
2. thiamine-phosphate diphosphorylase, EC 2.5.1.3
   H+ + 4-Amino-2-methyl-5-diphosphomethylpyrimidine + 2-(2-Carboxy-4-methylthiazol-5-yl)ethyl phosphate → PPi + CO2 + Thiamine phosphate  (cytosol)

thiamine salvage IV (yeast)
1. 2-methyl-4-amino-5-hydroxymethylpyrimidine-diphosphate:4-methyl-5-(2-phosphoethyl)-thiazole 2-methyl-4-aminopyridine-5-methenyltransferase, EC 2.5.1.3
   4-Methyl-5--2-phosphoethyl-thiazole + 4-Amino-2-methyl-5-diphosphomethylpyrimidine → PPi + Thiamine phosphate  (cytosol)
2. thiamine-phosphate diphosphorylase, EC 2.5.1.3
   H+ + 4-Amino-2-methyl-5-diphosphomethylpyrimidine + 2-(2-Carboxy-4-methylthiazol-5-yl)ethyl phosphate → PPi + CO2 + Thiamine phosphate  (cytosol)

galactitol degradation
1. ATP:D-tagatose-6-phosphate 1-phosphotransferase, EC 2.7.1.11
   ATP + D-Tagatose 6-phosphate → H+ + ADP + D-Tagatose 1,6-biphosphate  (cytosol)
   Genes: NZ_CP042582_1_4424311_4423241

lactose and galactose degradation I
1. ATP:D-tagatose-6-phosphate 1-phosphotransferase, EC 2.7.1.11
   ATP + D-Tagatose 6-phosphate → H+ + ADP + D-Tagatose 1,6-biphosphate  (cytosol)
   Genes: NZ_CP042582_1_4424311_4423241

fructose degradation
1. ATP:D-tagatose-6-phosphate 1-phosphotransferase, EC 2.7.1.11
   ATP + D-Tagatose 6-phosphate → H+ + ADP + D-Tagatose 1,6-biphosphate  (cytosol)
   Genes: NZ_CP042582_1_4424311_4423241

N-acetyl-D-galactosamine degradation
1. ATP:D-tagatose-6-phosphate 1-phosphotransferase, EC 2.7.1.11
   ATP + D-Tagatose 6-phosphate → H+ + ADP + D-Tagatose 1,6-biphosphate  (cytosol)
   Genes: NZ_CP042582_1_4424311_4423241

D-galactosamine and N-acetyl-D-galactosamine degradation
1. ATP:D-tagatose-6-phosphate 1-phosphotransferase, EC 2.7.1.11
   ATP + D-Tagatose 6-phosphate → H+ + ADP + D-Tagatose 1,6-biphosphate  (cytosol)
   Genes: NZ_CP042582_1_4424311_4423241

indolmycin biosynthesis
1. L-glutamate 5-semialdehyde dehydratase (spontaneous)
   L-Glutamate5-semialdehyde → H2O + H+ + 1-Pyrroline-5-carboxylate  (cytosol)

phytate degradation I
1. myo-inositol-hexakisphosphate 4-phosphohydrolase, EC 3.1.3.62, 3.1.3.26
   H2O + Phytate → Phosphate + H+ + Inositol 1,2,3,5,6-pentakisphosphate  (cytosol)
   Genes: NZ_CP042582_1_4198372_4200036 or NZ_CP042582_1_605637_607223
2. myo-inositol-hexakisphosphate 4-phosphohydrolase, EC 3.1.3.62, 3.1.3.26
   H2O + Phytate → Phosphate + 6 H+ + (1R,2R,3S,4R,5S,6S)-6-hydroxycyclohexane-1,2,3,4,5-pentayl pentakis(phosphate)  (cytosol)
   Genes: NZ_CP042582_1_4198372_4200036 or NZ_CP042582_1_605637_607223

phytate degradation II
1. myo-inositol-hexakisphosphate 4-phosphohydrolase, EC 3.1.3.62, 3.1.3.26
   H2O + Phytate → Phosphate + H+ + Inositol 1,2,3,5,6-pentakisphosphate  (cytosol)
   Genes: NZ_CP042582_1_4198372_4200036 or NZ_CP042582_1_605637_607223

D-myo-inositol (1,3,4)-trisphosphate biosynthesis
1. myo-inositol-hexakisphosphate 4-phosphohydrolase, EC 3.1.3.62, 3.1.3.26
   H2O + Phytate → Phosphate + H+ + Inositol 1,2,3,5,6-pentakisphosphate  (cytosol)
   Genes: NZ_CP042582_1_4198372_4200036 or NZ_CP042582_1_605637_607223

tetrahydromethanopterin biosynthesis
1. 2-amino-4-hydroxy-6-(D-erythro-1,2,3-trihydroxypropyl)-7,8-dihydropteridine glycolaldehyde-lyase, EC 4.1.2.25
   Dihydroneopterin → Glycolaldehyde + 6-hydroxymethyl dihydropterin  (cytosol)

6-hydroxymethyl-dihydropterin diphosphate biosynthesis II (Methanocaldococcus)
1. 2-amino-4-hydroxy-6-(D-erythro-1,2,3-trihydroxypropyl)-7,8-dihydropteridine glycolaldehyde-lyase, EC 4.1.2.25
   Dihydroneopterin → Glycolaldehyde + 6-hydroxymethyl dihydropterin  (cytosol)

quercetin sulfate biosynthesis
1. S-Adenosyl-L-methionine:5,7,3',4'-tetrahydroxyflavone 3'-O-methyltransferase, EC 2.1.1.42
   S-Adenosyl-L-methionine + Luteolin ⇌ H+ + S-Adenosyl-homocysteine + Chrysoeriol  (cytosol)

chrysoeriol biosynthesis
1. S-Adenosyl-L-methionine:5,7,3',4'-tetrahydroxyflavone 3'-O-methyltransferase, EC 2.1.1.42
   S-Adenosyl-L-methionine + Luteolin ⇌ H+ + S-Adenosyl-homocysteine + Chrysoeriol  (cytosol)

phenylpropanoids methylation (ice plant)
1. S-Adenosyl-L-methionine:5,7,3',4'-tetrahydroxyflavone 3'-O-methyltransferase, EC 2.1.1.42
   S-Adenosyl-L-methionine + Luteolin ⇌ H+ + S-Adenosyl-homocysteine + Chrysoeriol  (cytosol)

morphine biosynthesis
1. morphine:NAD+ 6-oxidoreductase, EC 1.1.1.218
   NAD + Morphine ⇌ H+ + NADH + Morphinone  (cytosol)
   Genes: NZ_CP042582_1_4682202_4681402
2. morphine:NAD(P)+ 6-oxidoreductase, EC 1.1.1.218
   NADP + Morphine ⇌ H+ + NADPH + Morphinone  (cytosol)
   Genes: NZ_CP042582_1_4682202_4681402

L-selenocysteine biosynthesis II (archaea and eukaryotes)
1. ATP:selenide, water phosphotransferase, EC 2.7.9.3
   H2O + ATP + Selenide ⇌ Phosphate + 2 H+ + AMP + Selenophosphate  (cytosol)
   Genes: NZ_CP042582_1_1670219_1669179
2. L-Serine:tRNA(Ser) ligase (AMP-forming), EC 6.1.1.11
   ATP + L-Serine + tRNA(Ser) ⇌ PPi + 2 H+ + AMP + L-Seryl-tRNA(Ser)  (cytosol)
   Genes: NZ_CP042582_1_2340080_2341345

coumarin metabolism (to melilotic acid)
1. Dihydrocoumarin lactonohydrolase, EC 3.1.1.35
   H2O + Dihydrocoumarin → H+ + Melilotate  (cytosol)
   Genes: NZ_CP042582_1_1784963_1784160 or NZ_CP042582_1_3967425_3968243 or NZ_CP042582_1_4553330_4554145

berberine biosynthesis
1. (S)-Reticuline:oxygen oxidoreductase (methylene-bridge-forming), EC 1.21.3.3, 1.5.3.9
   O2 + (+)-Reticuline → H2O2 + (S)-Scoulerine  (cytosol)

sanguinarine and macarpine biosynthesis
1. (S)-Reticuline:oxygen oxidoreductase (methylene-bridge-forming), EC 1.21.3.3, 1.5.3.9
   O2 + (+)-Reticuline → H2O2 + (S)-Scoulerine  (cytosol)

palmatine biosynthesis
1. (S)-Reticuline:oxygen oxidoreductase (methylene-bridge-forming), EC 1.21.3.3, 1.5.3.9
   O2 + (+)-Reticuline → H2O2 + (S)-Scoulerine  (cytosol)

dehydroscoulerine biosynthesis
1. (S)-Reticuline:oxygen oxidoreductase (methylene-bridge-forming), EC 1.21.3.3, 1.5.3.9
   O2 + (+)-Reticuline → H2O2 + (S)-Scoulerine  (cytosol)

noscapine biosynthesis
1. (S)-Reticuline:oxygen oxidoreductase (methylene-bridge-forming), EC 1.21.3.3, 1.5.3.9
   O2 + (+)-Reticuline → H2O2 + (S)-Scoulerine  (cytosol)

chelerythrine biosynthesis
1. (S)-Reticuline:oxygen oxidoreductase (methylene-bridge-forming), EC 1.21.3.3, 1.5.3.9
   O2 + (+)-Reticuline → H2O2 + (S)-Scoulerine  (cytosol)

coptisine biosynthesis
1. (S)-Reticuline:oxygen oxidoreductase (methylene-bridge-forming), EC 1.21.3.3, 1.5.3.9
   O2 + (+)-Reticuline → H2O2 + (S)-Scoulerine  (cytosol)

epiberberine biosynthesis
1. (S)-Reticuline:oxygen oxidoreductase (methylene-bridge-forming), EC 1.21.3.3, 1.5.3.9
   O2 + (+)-Reticuline → H2O2 + (S)-Scoulerine  (cytosol)

5-nitroanthranilate degradation
1. 3-Maleylpyruvate cis-trans-isomerase, EC 5.2.1.4
   Maleylpyruvate ⇌ 3-Fumarylpyruvate  (cytosol)

4-nitrotoluene degradation II
1. 2-Aminomuconate semialdehyde:NAD+ 6-oxidoreductase, EC 1.2.1.32
   H2O + NAD + 2-Aminomuconate semialdehyde ⇌ 3 H+ + NADH + o-Aminomuconate  (cytosol)
   Genes: NZ_CP042582_1_1089414_1090823 or NZ_CP042582_1_1991488_1992942 or NZ_CP042582_1_2425901_2427379 or NZ_CP042582_1_2951513_2950020 or NZ_CP042582_1_2965617_2967074 or NZ_CP042582_1_3060313_3058838 or NZ_CP042582_1_3361467_3360052 or NZ_CP042582_1_4076537_4075089 or NZ_CP042582_1_4664108_4662582 or NZ_CP042582_1_5062143_5063585 or NZ_CP042582_1_5118402_5119871 or NZ_CP042582_1_5321976_5320555 or NZ_CP042582_1_5355854_5357299 or NZ_CP042582_1_714560_713142 or NZ_CP042582_1_722161_720719 or NZ_CP042582_1_957143_958567
2. 2-hydroxy-5-methyl-cis,cis-muconic semialdehyde:NAD+ 6-oxidoreductase, EC 1.2.1.32
   H2O + NAD + 2-Hydroxy-5-methyl-cis,cis-muconic semialdehyde ⇌ 2 H+ + NADH + 2-Hydroxy-5-methyl-cis,cis-muconate  (cytosol)
   Genes: NZ_CP042582_1_1089414_1090823 or NZ_CP042582_1_1991488_1992942 or NZ_CP042582_1_2425901_2427379 or NZ_CP042582_1_2951513_2950020 or NZ_CP042582_1_2965617_2967074 or NZ_CP042582_1_3060313_3058838 or NZ_CP042582_1_3361467_3360052 or NZ_CP042582_1_4076537_4075089 or NZ_CP042582_1_4664108_4662582 or NZ_CP042582_1_5062143_5063585 or NZ_CP042582_1_5118402_5119871 or NZ_CP042582_1_5321976_5320555 or NZ_CP042582_1_5355854_5357299 or NZ_CP042582_1_714560_713142 or NZ_CP042582_1_722161_720719 or NZ_CP042582_1_957143_958567

4-chloronitrobenzene degradation
1. 2-Aminomuconate semialdehyde:NAD+ 6-oxidoreductase, EC 1.2.1.32
   H2O + NAD + 2-Aminomuconate semialdehyde ⇌ 3 H+ + NADH + o-Aminomuconate  (cytosol)
   Genes: NZ_CP042582_1_1089414_1090823 or NZ_CP042582_1_1991488_1992942 or NZ_CP042582_1_2425901_2427379 or NZ_CP042582_1_2951513_2950020 or NZ_CP042582_1_2965617_2967074 or NZ_CP042582_1_3060313_3058838 or NZ_CP042582_1_3361467_3360052 or NZ_CP042582_1_4076537_4075089 or NZ_CP042582_1_4664108_4662582 or NZ_CP042582_1_5062143_5063585 or NZ_CP042582_1_5118402_5119871 or NZ_CP042582_1_5321976_5320555 or NZ_CP042582_1_5355854_5357299 or NZ_CP042582_1_714560_713142 or NZ_CP042582_1_722161_720719 or NZ_CP042582_1_957143_958567
2. 2-hydroxy-5-methyl-cis,cis-muconic semialdehyde:NAD+ 6-oxidoreductase, EC 1.2.1.32
   H2O + NAD + 2-Hydroxy-5-methyl-cis,cis-muconic semialdehyde ⇌ 2 H+ + NADH + 2-Hydroxy-5-methyl-cis,cis-muconate  (cytosol)
   Genes: NZ_CP042582_1_1089414_1090823 or NZ_CP042582_1_1991488_1992942 or NZ_CP042582_1_2425901_2427379 or NZ_CP042582_1_2951513_2950020 or NZ_CP042582_1_2965617_2967074 or NZ_CP042582_1_3060313_3058838 or NZ_CP042582_1_3361467_3360052 or NZ_CP042582_1_4076537_4075089 or NZ_CP042582_1_4664108_4662582 or NZ_CP042582_1_5062143_5063585 or NZ_CP042582_1_5118402_5119871 or NZ_CP042582_1_5321976_5320555 or NZ_CP042582_1_5355854_5357299 or NZ_CP042582_1_714560_713142 or NZ_CP042582_1_722161_720719 or NZ_CP042582_1_957143_958567

2-amino-3-carboxymuconate semialdehyde degradation to glutaryl-CoA
1. 2-Aminomuconate semialdehyde:NAD+ 6-oxidoreductase, EC 1.2.1.32
   H2O + NAD + 2-Aminomuconate semialdehyde ⇌ 3 H+ + NADH + o-Aminomuconate  (cytosol)
   Genes: NZ_CP042582_1_1089414_1090823 or NZ_CP042582_1_1991488_1992942 or NZ_CP042582_1_2425901_2427379 or NZ_CP042582_1_2951513_2950020 or NZ_CP042582_1_2965617_2967074 or NZ_CP042582_1_3060313_3058838 or NZ_CP042582_1_3361467_3360052 or NZ_CP042582_1_4076537_4075089 or NZ_CP042582_1_4664108_4662582 or NZ_CP042582_1_5062143_5063585 or NZ_CP042582_1_5118402_5119871 or NZ_CP042582_1_5321976_5320555 or NZ_CP042582_1_5355854_5357299 or NZ_CP042582_1_714560_713142 or NZ_CP042582_1_722161_720719 or NZ_CP042582_1_957143_958567
2. 2-hydroxy-5-methyl-cis,cis-muconic semialdehyde:NAD+ 6-oxidoreductase, EC 1.2.1.32
   H2O + NAD + 2-Hydroxy-5-methyl-cis,cis-muconic semialdehyde ⇌ 2 H+ + NADH + 2-Hydroxy-5-methyl-cis,cis-muconate  (cytosol)
   Genes: NZ_CP042582_1_1089414_1090823 or NZ_CP042582_1_1991488_1992942 or NZ_CP042582_1_2425901_2427379 or NZ_CP042582_1_2951513_2950020 or NZ_CP042582_1_2965617_2967074 or NZ_CP042582_1_3060313_3058838 or NZ_CP042582_1_3361467_3360052 or NZ_CP042582_1_4076537_4075089 or NZ_CP042582_1_4664108_4662582 or NZ_CP042582_1_5062143_5063585 or NZ_CP042582_1_5118402_5119871 or NZ_CP042582_1_5321976_5320555 or NZ_CP042582_1_5355854_5357299 or NZ_CP042582_1_714560_713142 or NZ_CP042582_1_722161_720719 or NZ_CP042582_1_957143_958567

2-amino-3-carboxymuconate semialdehyde degradation to 2-hydroxypentadienoate
1. 2-Aminomuconate semialdehyde:NAD+ 6-oxidoreductase, EC 1.2.1.32
   H2O + NAD + 2-Aminomuconate semialdehyde ⇌ 3 H+ + NADH + o-Aminomuconate  (cytosol)
   Genes: NZ_CP042582_1_1089414_1090823 or NZ_CP042582_1_1991488_1992942 or NZ_CP042582_1_2425901_2427379 or NZ_CP042582_1_2951513_2950020 or NZ_CP042582_1_2965617_2967074 or NZ_CP042582_1_3060313_3058838 or NZ_CP042582_1_3361467_3360052 or NZ_CP042582_1_4076537_4075089 or NZ_CP042582_1_4664108_4662582 or NZ_CP042582_1_5062143_5063585 or NZ_CP042582_1_5118402_5119871 or NZ_CP042582_1_5321976_5320555 or NZ_CP042582_1_5355854_5357299 or NZ_CP042582_1_714560_713142 or NZ_CP042582_1_722161_720719 or NZ_CP042582_1_957143_958567
2. 2-hydroxy-5-methyl-cis,cis-muconic semialdehyde:NAD+ 6-oxidoreductase, EC 1.2.1.32
   H2O + NAD + 2-Hydroxy-5-methyl-cis,cis-muconic semialdehyde ⇌ 2 H+ + NADH + 2-Hydroxy-5-methyl-cis,cis-muconate  (cytosol)
   Genes: NZ_CP042582_1_1089414_1090823 or NZ_CP042582_1_1991488_1992942 or NZ_CP042582_1_2425901_2427379 or NZ_CP042582_1_2951513_2950020 or NZ_CP042582_1_2965617_2967074 or NZ_CP042582_1_3060313_3058838 or NZ_CP042582_1_3361467_3360052 or NZ_CP042582_1_4076537_4075089 or NZ_CP042582_1_4664108_4662582 or NZ_CP042582_1_5062143_5063585 or NZ_CP042582_1_5118402_5119871 or NZ_CP042582_1_5321976_5320555 or NZ_CP042582_1_5355854_5357299 or NZ_CP042582_1_714560_713142 or NZ_CP042582_1_722161_720719 or NZ_CP042582_1_957143_958567

2-aminophenol degradation
1. 2-Aminomuconate semialdehyde:NAD+ 6-oxidoreductase, EC 1.2.1.32
   H2O + NAD + 2-Aminomuconate semialdehyde ⇌ 3 H+ + NADH + o-Aminomuconate  (cytosol)
   Genes: NZ_CP042582_1_1089414_1090823 or NZ_CP042582_1_1991488_1992942 or NZ_CP042582_1_2425901_2427379 or NZ_CP042582_1_2951513_2950020 or NZ_CP042582_1_2965617_2967074 or NZ_CP042582_1_3060313_3058838 or NZ_CP042582_1_3361467_3360052 or NZ_CP042582_1_4076537_4075089 or NZ_CP042582_1_4664108_4662582 or NZ_CP042582_1_5062143_5063585 or NZ_CP042582_1_5118402_5119871 or NZ_CP042582_1_5321976_5320555 or NZ_CP042582_1_5355854_5357299 or NZ_CP042582_1_714560_713142 or NZ_CP042582_1_722161_720719 or NZ_CP042582_1_957143_958567
2. 2-hydroxy-5-methyl-cis,cis-muconic semialdehyde:NAD+ 6-oxidoreductase, EC 1.2.1.32
   H2O + NAD + 2-Hydroxy-5-methyl-cis,cis-muconic semialdehyde ⇌ 2 H+ + NADH + 2-Hydroxy-5-methyl-cis,cis-muconate  (cytosol)
   Genes: NZ_CP042582_1_1089414_1090823 or NZ_CP042582_1_1991488_1992942 or NZ_CP042582_1_2425901_2427379 or NZ_CP042582_1_2951513_2950020 or NZ_CP042582_1_2965617_2967074 or NZ_CP042582_1_3060313_3058838 or NZ_CP042582_1_3361467_3360052 or NZ_CP042582_1_4076537_4075089 or NZ_CP042582_1_4664108_4662582 or NZ_CP042582_1_5062143_5063585 or NZ_CP042582_1_5118402_5119871 or NZ_CP042582_1_5321976_5320555 or NZ_CP042582_1_5355854_5357299 or NZ_CP042582_1_714560_713142 or NZ_CP042582_1_722161_720719 or NZ_CP042582_1_957143_958567

limonene degradation III (to perillate)
1. Perillyl-alcohol:NAD+ oxidoreductase, EC 1.1.1.144
   NAD + Perillyl alcohol ⇌ H+ + NADH + Perillaldehyde  (cytosol)

mimosine biosynthesis
1. O3-Acetyl-L-serine acetate-lyase (adding 3,4-dihydroxypyridin-1-yl), EC 2.5.1.52
   O-Acetyl-L-serine + 3,4-Dihydroxypyridine ⇌ 2 H+ + Acetate + 3-(3,4-Dihydroxypyridin-1-yl)-L-alanine  (cytosol)

adenosylcobalamin biosynthesis from adenosylcobinamide-GDP I
1. Nicotinate-nucleotide:dimethylbenzimidazole phospho-D-ribosyltransferase, EC 2.4.2.21
   Nicotinate ribonucleotide + Dimethylbenzimidazole ⇌ H+ + Niacin + alpha-Ribazole 5'-phosphate  (cytosol)
   Genes: NZ_CP042582_1_35917_36822
2. Nicotinate-nucleotide 5-hydroxybenzimidazole phosphoribosyltransferase, EC 2.4.2.21
   Nicotinate ribonucleotide + 5-hydroxybenzimidazole → H+ + Niacin + N1-(5-Phospho-alpha-D-ribosyl)-5-hydroxybenzimidazole  (cytosol)
   Genes: NZ_CP042582_1_35917_36822

adeninyl adenosylcobamide biosynthesis from adenosylcobinamide-GDP
1. Nicotinate-nucleotide:dimethylbenzimidazole phospho-D-ribosyltransferase, EC 2.4.2.21
   Nicotinate ribonucleotide + Dimethylbenzimidazole ⇌ H+ + Niacin + alpha-Ribazole 5'-phosphate  (cytosol)
   Genes: NZ_CP042582_1_35917_36822
2. Nicotinate-nucleotide 5-hydroxybenzimidazole phosphoribosyltransferase, EC 2.4.2.21
   Nicotinate ribonucleotide + 5-hydroxybenzimidazole → H+ + Niacin + N1-(5-Phospho-alpha-D-ribosyl)-5-hydroxybenzimidazole  (cytosol)
   Genes: NZ_CP042582_1_35917_36822

2-methyladeninyl adenosylcobamide biosynthesis from adenosylcobinamide-GDP
1. Nicotinate-nucleotide:dimethylbenzimidazole phospho-D-ribosyltransferase, EC 2.4.2.21
   Nicotinate ribonucleotide + Dimethylbenzimidazole ⇌ H+ + Niacin + alpha-Ribazole 5'-phosphate  (cytosol)
   Genes: NZ_CP042582_1_35917_36822
2. Nicotinate-nucleotide 5-hydroxybenzimidazole phosphoribosyltransferase, EC 2.4.2.21
   Nicotinate ribonucleotide + 5-hydroxybenzimidazole → H+ + Niacin + N1-(5-Phospho-alpha-D-ribosyl)-5-hydroxybenzimidazole  (cytosol)
   Genes: NZ_CP042582_1_35917_36822

5-methoxy-6-methylbenzimidazolyl adenosylcobamide biosynthesis from adenosylcobinamide-GDP
1. Nicotinate-nucleotide:dimethylbenzimidazole phospho-D-ribosyltransferase, EC 2.4.2.21
   Nicotinate ribonucleotide + Dimethylbenzimidazole ⇌ H+ + Niacin + alpha-Ribazole 5'-phosphate  (cytosol)
   Genes: NZ_CP042582_1_35917_36822
2. Nicotinate-nucleotide 5-hydroxybenzimidazole phosphoribosyltransferase, EC 2.4.2.21
   Nicotinate ribonucleotide + 5-hydroxybenzimidazole → H+ + Niacin + N1-(5-Phospho-alpha-D-ribosyl)-5-hydroxybenzimidazole  (cytosol)
   Genes: NZ_CP042582_1_35917_36822

5-methoxybenzimidazolyl adenosylcobamide biosynthesis from adenosylcobinamide-GDP
1. Nicotinate-nucleotide:dimethylbenzimidazole phospho-D-ribosyltransferase, EC 2.4.2.21
   Nicotinate ribonucleotide + Dimethylbenzimidazole ⇌ H+ + Niacin + alpha-Ribazole 5'-phosphate  (cytosol)
   Genes: NZ_CP042582_1_35917_36822
2. Nicotinate-nucleotide 5-hydroxybenzimidazole phosphoribosyltransferase, EC 2.4.2.21
   Nicotinate ribonucleotide + 5-hydroxybenzimidazole → H+ + Niacin + N1-(5-Phospho-alpha-D-ribosyl)-5-hydroxybenzimidazole  (cytosol)
   Genes: NZ_CP042582_1_35917_36822

5-methylbenzimidazolyl adenosylcobamide biosynthesis from adenosylcobinamide-GDP
1. Nicotinate-nucleotide:dimethylbenzimidazole phospho-D-ribosyltransferase, EC 2.4.2.21
   Nicotinate ribonucleotide + Dimethylbenzimidazole ⇌ H+ + Niacin + alpha-Ribazole 5'-phosphate  (cytosol)
   Genes: NZ_CP042582_1_35917_36822
2. Nicotinate-nucleotide 5-hydroxybenzimidazole phosphoribosyltransferase, EC 2.4.2.21
   Nicotinate ribonucleotide + 5-hydroxybenzimidazole → H+ + Niacin + N1-(5-Phospho-alpha-D-ribosyl)-5-hydroxybenzimidazole  (cytosol)
   Genes: NZ_CP042582_1_35917_36822

5-hydroxybenzimidazolyl adenosylcobamide biosynthesis from adenosylcobinamide-GDP
1. Nicotinate-nucleotide:dimethylbenzimidazole phospho-D-ribosyltransferase, EC 2.4.2.21
   Nicotinate ribonucleotide + Dimethylbenzimidazole ⇌ H+ + Niacin + alpha-Ribazole 5'-phosphate  (cytosol)
   Genes: NZ_CP042582_1_35917_36822
2. Nicotinate-nucleotide 5-hydroxybenzimidazole phosphoribosyltransferase, EC 2.4.2.21
   Nicotinate ribonucleotide + 5-hydroxybenzimidazole → H+ + Niacin + N1-(5-Phospho-alpha-D-ribosyl)-5-hydroxybenzimidazole  (cytosol)
   Genes: NZ_CP042582_1_35917_36822

benzimidazolyl adenosylcobamide biosynthesis from adenosylcobinamide-GDP
1. Nicotinate-nucleotide:dimethylbenzimidazole phospho-D-ribosyltransferase, EC 2.4.2.21
   Nicotinate ribonucleotide + Dimethylbenzimidazole ⇌ H+ + Niacin + alpha-Ribazole 5'-phosphate  (cytosol)
   Genes: NZ_CP042582_1_35917_36822
2. Nicotinate-nucleotide 5-hydroxybenzimidazole phosphoribosyltransferase, EC 2.4.2.21
   Nicotinate ribonucleotide + 5-hydroxybenzimidazole → H+ + Niacin + N1-(5-Phospho-alpha-D-ribosyl)-5-hydroxybenzimidazole  (cytosol)
   Genes: NZ_CP042582_1_35917_36822

2-aminoethylphosphonate degradation II
1. (2-Aminoethyl)phosphonate:pyruvate aminotransferase, EC 2.6.1.37
   Pyruvate + Ciliatine ⇌ L-Alanine + Phosphonoacetaldehyde  (cytosol)
   Genes: NZ_CP042582_1_1791478_1792596

2-aminoethylphosphonate biosynthesis
1. (2-Aminoethyl)phosphonate:pyruvate aminotransferase, EC 2.6.1.37
   Pyruvate + Ciliatine ⇌ L-Alanine + Phosphonoacetaldehyde  (cytosol)
   Genes: NZ_CP042582_1_1791478_1792596

L-arginine degradation II (AST pathway)
1. N2-succinyl-L-ornithine:2-oxoglutarate 5-aminotransferase, EC 2.6.1.81
   2-Oxoglutarate + N2-Succinyl-L-ornithine ⇌ L-Glutamate + N-Succinyl-L-glutamate 5-semialdehyde  (cytosol)
   Genes: NZ_CP042582_1_681315_682445
2. N-succinyl-L-glutamate 5-semialdehyde:NAD+ oxidoreductase, EC 1.2.1.71
   H2O + NAD + N-Succinyl-L-glutamate 5-semialdehyde ⇌ 2 H+ + NADH + N-Succinyl-L-glutamate  (cytosol)
   Genes: NZ_CP042582_1_3060313_3058838

S-methyl-5-thio-alpha-D-ribose 1-phosphate degradation I
1. 5-Methylthio-5-deoxy-D-ribose-1-phosphate ketol-isomerase, EC 5.3.1.23
   methylthioribose-1-phosphate ⇌ methylthioribulose-1-phosphate  (cytosol)
2. S-methyl-5-thioribose-1-phosphate isomerase, EC 5.3.1.23
   5-Deoxyribose-1-phosphate ⇌ 5-deoxy-D-ribulose-1-phosphate-c0  (cytosol)

ergosterol biosynthesis I
1. S-Adenosyl-L-methionine:zymosterol C-methyltransferase, EC 2.1.1.41
   S-Adenosyl-L-methionine + Zymosterol → H+ + S-Adenosyl-homocysteine + Fecosterol  (cytosol)
   Genes: NZ_CP042582_1_3502748_3503923
2. rxn07312, EC 2.1.1.41
   S-Adenosyl-L-methionine + Cycloartenol → H+ + S-Adenosyl-homocysteine + 24-Methylenecycloartanol  (cytosol)
   Genes: NZ_CP042582_1_3502748_3503923

24-epi-campesterol, fucosterol, and clionasterol biosynthesis (diatoms)
1. S-Adenosyl-L-methionine:zymosterol C-methyltransferase, EC 2.1.1.41
   S-Adenosyl-L-methionine + Zymosterol → H+ + S-Adenosyl-homocysteine + Fecosterol  (cytosol)
   Genes: NZ_CP042582_1_3502748_3503923
2. rxn07312, EC 2.1.1.41
   S-Adenosyl-L-methionine + Cycloartenol → H+ + S-Adenosyl-homocysteine + 24-Methylenecycloartanol  (cytosol)
   Genes: NZ_CP042582_1_3502748_3503923